diacylglycerol biosynthesis (PUFA enrichment in oilseed)

Organism: Anacardium occidentale
Source: CashewCyc enzyme list, placed on PMN pathways by enzyme name (computationally predicted pathway/genome database)

Identifier: PWY-6804
Pathway class: Fatty Acid and Lipid Biosynthesis
Linked pathways: a phosphatidylcholine -> phospholipid desaturation; a 1,2-diacyl-sn-glycerol -> diacylglycerol and triacylglycerol biosynthesis
Evidence in the reference record: experimental
References: PMID 19833868

Summary (from the reference record of this pathway):
Triacyglycerols (TAG) from vegetable oils are a major source of essential fatty acids in human diet, namely polyunsaturated fatty acids (PUFA) linoleate (18:2) and linolenate (18:3). In oilseeds, TAG is synthesized via the Kennedy pathway, where the precursor diacylglycerol (DAG) is de novo synthesized from glycerol-3-phosphate. In addition to the Kennedy pathway, there are several other paths supplying DAG for TAG biosynthesis during seed development in plants [PMID 19329563]. Since further desaturation of 18:1 to form 18:2 and 18:3 occurs mainly in phosphatidylcholine (PC, see phospholipid desaturation), together, these alternative paths in converting PC to DAG can provide enrichment of the PUFA content in TAG. 1) reverse reaction of CDP-choline:1,2-diacylglycerol cholinephosphotransferase (CPT, 2.7.8.2) Radio tracer studies using microsomes isolated from developing safflower cotyledons indicated that CPT catalyzes a reversible exchange of diacylglycerol moieties between pools of PC and DAG. The maximum activity of CPT coincides with the maximum rate of accumulation of PC and TAG. It is very plausible that the releasing of PUFA-contained DAG from PC, catalyzed by the reverse activity of CPT, may contribute to the enrichment of PUFA in TAG. 2) phosphatidylcholine:diacylglycerol cholinephosphotransferase A novel enzyme was recently isolated from Arabidopsis [PMID 19833868]. The Arabidopsis phosphatidylcholine:diacylglycerol cholinephosphotransferase, encoded by ROD1, catalyzes the transfer of phosphocholine head group from PC to DAG. The interconversion of PC and DAG catalyzed by ROD1 provides a major route through which 18:1 (in DAG) enters PC for further desaturation, and in turn the PUFAs 18:2 and 18:3 (in PC) re-enter to the DAG pool for TAG biosynthesis. Arabidopsis ROD1 mutants had a 40% reduction of 18:2 and 18:3 in the seed TAG. It was postulated that a phospholipase C (3.1.4.3) activity may also generate DAG for TAG synthesis. However no such activity has been reported in developing seeds [PMID 19329563]. Besides the paths depicted here, an acyl editing mechanism also exists that can further enrich PUFA in oilseed TAG [PMID 19329563].

Reactions in order:
1. a phosphatidylcholine + a 1,2-diacyl-sn-glycerol => a 1,2-diacyl-sn-glycerol + a phosphatidylcholine (EC 2.7.8; RXN-12386)
   no enzyme is linked to this step in the database
2. a phosphatidylcholine + CMP + H+ => a 1,2-diacyl-sn-glycerol + CDP-choline (EC 2.7.8.2; RXN-5781)
   enzyme: diacylglycerol cholinephosphotransferase, encoded by Anaoc.0003s0547, Anaoc.0002s0665, Anaoc.0004s1291

Genes (3): Anaoc.0003s0547, Anaoc.0002s0665, Anaoc.0004s1291
